Organism: Sorghum bicolor
Source: PlantRegMap (part 2 of 3)
Method: promoter scan with the factor's binding motif, no further support

Genes with the motif in their promoter, continued:
Sobic.004G205100, Sobic.001G105200, Sobic.005G133350, Sobic.009G045500, Sobic.002G008100, Sobic.009G025100, Sobic.009G179900, Sobic.009G007200, Sobic.008G114500, Sobic.001G156300, Sobic.004G314500, Sobic.005G010900, Sobic.003G404800, Sobic.002G412400, Sobic.009G112000, Sobic.008G002500, Sobic.007G226800, Sobic.004G044900, Sobic.003G342000, Sobic.009G108500, Sobic.003G113100, Sobic.002G334200, Sobic.001G493300, Sobic.010G226800, Sobic.001G252151,
Sobic.010G055000, Sobic.005G028200, Sobic.003G139600, Sobic.008G152500, Sobic.005G098200, Sobic.004G043301, Sobic.003G256800, Sobic.009G054700, Sobic.004G255300, Sobic.006G064700, Sobic.002G166700, Sobic.002G365900, Sobic.008G074200, Sobic.006G033380, Sobic.008G002800, Sobic.001G451100, Sobic.006G250000, Sobic.005G167800, Sobic.002G251200, Sobic.010G228200, Sobic.001G331500, Sobic.007G204100, Sobic.003G261400, Sobic.010G243100, Sobic.010G045300,
Sobic.010G027000, Sobic.010G189432, Sobic.001G213100, Sobic.005G154850, Sobic.001G262900, Sobic.001G388700, Sobic.006G139300, Sobic.002G105700, Sobic.007G014100, Sobic.002G211600, Sobic.007G154200, Sobic.001G171100, Sobic.009G011901, Sobic.003G063500, Sobic.003G344050, Sobic.004G208201, Sobic.001G334001, Sobic.001G246001, Sobic.002G293600, Sobic.002G034900, Sobic.007G200600, Sobic.003G067800, Sobic.004G209600, Sobic.001G438300, Sobic.006G216600,
Sobic.K003100, Sobic.009G000100, Sobic.001G213300, Sobic.010G064000, Sobic.004G232300, Sobic.010G152800, Sobic.009G113000, Sobic.005G172800, Sobic.004G043500, Sobic.010G279700, Sobic.001G024200, Sobic.002G139800, Sobic.003G302532, Sobic.001G135200, Sobic.001G114800, Sobic.010G189366, Sobic.009G080100, Sobic.004G191800, Sobic.002G381900, Sobic.010G069200, Sobic.009G257800, Sobic.005G140100, Sobic.005G012600, Sobic.006G048500, Sobic.001G225000,
Sobic.005G156600, Sobic.004G127500, Sobic.003G043700, Sobic.003G308000, Sobic.002G244500, Sobic.009G002600, Sobic.002G077100, Sobic.001G027000, Sobic.005G185000, Sobic.001G141700, Sobic.002G024200, Sobic.003G285101, Sobic.001G128800, Sobic.008G100100, Sobic.007G063600, Sobic.002G021600, Sobic.010G148600, Sobic.003G323000, Sobic.001G384000, Sobic.006G245800, Sobic.003G433000, Sobic.001G044700, Sobic.004G191500, Sobic.009G147000, Sobic.002G059866,
Sobic.004G354600, Sobic.010G002500, Sobic.008G035800, Sobic.010G043400, Sobic.008G163400, Sobic.001G222800, Sobic.002G428800, Sobic.006G088500, Sobic.010G152400, Sobic.009G021300, Sobic.007G186300, Sobic.007G077600, Sobic.003G307500, Sobic.002G131300, Sobic.002G413600, Sobic.008G052500, Sobic.001G230801, Sobic.002G116100, Sobic.007G007400, Sobic.009G151900, Sobic.006G141200, Sobic.005G152800, Sobic.008G045650, Sobic.008G014500, Sobic.001G221100,
Sobic.002G333900, Sobic.007G026800, Sobic.003G240200, Sobic.002G211800, Sobic.004G239901, Sobic.002G289200, Sobic.002G394466, Sobic.008G172000, Sobic.004G115500, Sobic.002G071100, Sobic.004G120233, Sobic.002G113800, Sobic.009G176800, Sobic.008G064750, Sobic.008G012200, Sobic.002G018400, Sobic.009G168500, Sobic.009G179400, Sobic.010G033700, Sobic.005G041500, Sobic.001G413500, Sobic.002G124766, Sobic.007G188100, Sobic.002G139750, Sobic.001G494600,
Sobic.001G377700, Sobic.004G167600, Sobic.001G106300, Sobic.004G035700, Sobic.003G338600, Sobic.001G340300, Sobic.003G039800, Sobic.010G052500, Sobic.001G529000, Sobic.003G109900, Sobic.004G236100, Sobic.002G024300, Sobic.003G335900, Sobic.002G079000, Sobic.010G218900, Sobic.001G533400, Sobic.004G318700, Sobic.007G020100, Sobic.002G011000, Sobic.001G401500, Sobic.010G012001, Sobic.008G049701, Sobic.001G234700, Sobic.004G085600, Sobic.003G089000,
Sobic.002G381750, Sobic.009G101700, Sobic.001G185900, Sobic.009G233900, Sobic.008G118050, Sobic.003G243000, Sobic.002G341800, Sobic.010G193700, Sobic.006G091200, Sobic.002G037200, Sobic.002G051900, Sobic.010G072200, Sobic.006G273500, Sobic.005G100400, Sobic.003G023200, Sobic.002G184700, Sobic.010G178800, Sobic.002G129800, Sobic.005G030100, Sobic.005G187800, Sobic.002G318400, Sobic.007G177600, Sobic.008G110500, Sobic.003G436200, Sobic.004G047800,
Sobic.001G120200, Sobic.010G102800, Sobic.003G211800, Sobic.001G226900, Sobic.003G351200, Sobic.006G012900, Sobic.006G190100, Sobic.006G041750, Sobic.004G254500, Sobic.005G117001, Sobic.005G069332, Sobic.002G255500, Sobic.010G109600, Sobic.003G054600, Sobic.002G037600, Sobic.004G202600, Sobic.002G262700, Sobic.003G437500, Sobic.003G203200, Sobic.002G286632, Sobic.002G054200, Sobic.009G141500, Sobic.005G088800, Sobic.005G203750, Sobic.003G044300,
Sobic.010G171400, Sobic.004G295700, Sobic.002G333200, Sobic.005G015200, Sobic.008G055650, Sobic.002G427400, Sobic.010G018200, Sobic.004G104300, Sobic.003G276500, Sobic.008G189800, Sobic.009G061500, Sobic.002G177300, Sobic.004G001700, Sobic.002G207700, Sobic.001G142600, Sobic.006G198000, Sobic.007G120800, Sobic.003G372950, Sobic.004G046300, Sobic.002G192200, Sobic.009G080900, Sobic.001G017600, Sobic.010G215600, Sobic.002G019500, Sobic.009G237700,
Sobic.010G070750, Sobic.004G138300, Sobic.001G062900, Sobic.004G136701, Sobic.010G050100, Sobic.001G495000, Sobic.004G181200, Sobic.002G073900, Sobic.009G175600, Sobic.003G233100, Sobic.009G153333, Sobic.006G218100, Sobic.004G097400, Sobic.004G081800, Sobic.001G417600, Sobic.003G181000, Sobic.002G307600, Sobic.001G261521, Sobic.001G090300, Sobic.004G112900, Sobic.002G091300, Sobic.006G263900, Sobic.005G172000, Sobic.005G067933, Sobic.004G080901,
Sobic.007G050700, Sobic.003G186350, Sobic.002G179400, Sobic.009G002400, Sobic.002G054901, Sobic.002G196350, Sobic.007G181900, Sobic.003G207600, Sobic.007G009000, Sobic.007G163500, Sobic.010G048933, Sobic.006G189300, Sobic.008G153200, Sobic.010G167900, Sobic.001G185500, Sobic.002G154100, Sobic.002G421100, Sobic.003G132100, Sobic.001G353900, Sobic.010G207450, Sobic.002G368200, Sobic.003G241500, Sobic.010G009466, Sobic.003G419200, Sobic.001G064200,
Sobic.002G005000, Sobic.009G249500, Sobic.009G175500, Sobic.002G280700, Sobic.008G046000, Sobic.008G161601, Sobic.002G258500, Sobic.004G184101, Sobic.002G368901, Sobic.006G006450, Sobic.010G021000, Sobic.003G283750, Sobic.004G156800, Sobic.004G014900, Sobic.010G189000, Sobic.003G370800, Sobic.004G227100, Sobic.002G241000, Sobic.001G172200, Sobic.K008000, Sobic.002G106900, Sobic.005G102451, Sobic.002G193500, Sobic.010G216800, Sobic.002G407100,
Sobic.003G291050, Sobic.009G150300, Sobic.005G162600, Sobic.003G174100, Sobic.004G024350, Sobic.002G317500, Sobic.002G071201, Sobic.009G043000, Sobic.004G183501, Sobic.005G145201, Sobic.001G221700, Sobic.001G398300, Sobic.002G179100, Sobic.007G049200, Sobic.004G294600, Sobic.002G070200, Sobic.006G023000, Sobic.010G211400, Sobic.003G093100, Sobic.006G267300, Sobic.009G003400, Sobic.004G103800, Sobic.008G035300, Sobic.003G355000, Sobic.005G075500,
Sobic.004G240500, Sobic.003G333000, Sobic.009G241966, Sobic.001G111900, Sobic.009G034200, Sobic.002G001100, Sobic.002G023100, Sobic.001G333800, Sobic.002G329900, Sobic.001G267701, Sobic.002G030200, Sobic.001G074800, Sobic.003G252600, Sobic.004G198200, Sobic.004G206700, Sobic.002G039500, Sobic.009G002900, Sobic.001G447300, Sobic.005G079025, Sobic.002G180300, Sobic.010G250200, Sobic.003G044600, Sobic.003G140000, Sobic.001G306700, Sobic.002G211300,
Sobic.002G369400, Sobic.006G266600, Sobic.001G102500, Sobic.008G144300, Sobic.009G115600, Sobic.001G284700, Sobic.009G192500, Sobic.003G432200, Sobic.006G110101, Sobic.006G210300, Sobic.002G095300, Sobic.002G261700, Sobic.001G007200, Sobic.002G383050, Sobic.009G168150, Sobic.010G053200, Sobic.010G230400, Sobic.007G029300, Sobic.002G394500, Sobic.002G056300, Sobic.007G020500, Sobic.005G060300, Sobic.003G010700, Sobic.007G014200, Sobic.007G217800,
Sobic.010G023000, Sobic.K021600, Sobic.003G311200, Sobic.004G107800, Sobic.001G148700, Sobic.007G031600, Sobic.010G197000, Sobic.005G089200, Sobic.003G421700, Sobic.007G069101, Sobic.003G242500, Sobic.006G164500, Sobic.003G014300, Sobic.001G115100, Sobic.002G016900, Sobic.004G042501, Sobic.006G142500, Sobic.006G277550, Sobic.010G113600, Sobic.008G159100, Sobic.004G081701, Sobic.005G093901, Sobic.010G248800, Sobic.001G032700, Sobic.004G178800,
Sobic.002G321500, Sobic.002G039900, Sobic.002G214000, Sobic.001G373100, Sobic.001G515100, Sobic.003G345600, Sobic.010G143100, Sobic.004G208301, Sobic.003G363700, Sobic.002G385000, Sobic.010G094700, Sobic.004G270600, Sobic.002G132600, Sobic.002G363300, Sobic.004G253000, Sobic.010G153700, Sobic.007G201700, Sobic.010G163000, Sobic.002G352700, Sobic.008G133750, Sobic.004G265066, Sobic.010G105000, Sobic.002G028201, Sobic.005G151500, Sobic.010G220800,
Sobic.008G180600, Sobic.001G467300, Sobic.005G026300, Sobic.008G131900, Sobic.001G391500, Sobic.005G035300, Sobic.006G000700, Sobic.001G390700, Sobic.004G066100, Sobic.007G205800, Sobic.003G047100, Sobic.009G066200, Sobic.005G049966, Sobic.009G150600, Sobic.009G250100, Sobic.004G014200, Sobic.004G278800, Sobic.002G002200, Sobic.002G019300, Sobic.010G230600, Sobic.008G132600, Sobic.004G244300, Sobic.003G154600, Sobic.003G264700, Sobic.007G106700,
Sobic.004G032400, Sobic.002G073100, Sobic.004G106900, Sobic.005G112066, Sobic.010G174550, Sobic.006G020500, Sobic.005G179500, Sobic.007G097550, Sobic.009G161401, Sobic.005G094600, Sobic.004G334900, Sobic.002G154400, Sobic.009G079400, Sobic.004G153300, Sobic.003G224700, Sobic.003G110932, Sobic.005G116400, Sobic.010G189600, Sobic.009G247900, Sobic.001G309600, Sobic.008G163500, Sobic.003G295050, Sobic.003G054400, Sobic.002G038733, Sobic.010G193800,
Sobic.001G371300, Sobic.006G164300, Sobic.002G382100, Sobic.002G429900, Sobic.004G296400, Sobic.001G535100, Sobic.004G345001, Sobic.003G014832, Sobic.005G183500, Sobic.006G123400, Sobic.009G245600, Sobic.009G199001, Sobic.003G038600, Sobic.001G100000, Sobic.007G145700, Sobic.009G019550, Sobic.003G347520, Sobic.002G194300, Sobic.005G067000, Sobic.005G041100, Sobic.003G199900, Sobic.K001100, Sobic.010G197200, Sobic.001G255600, Sobic.004G131501,
Sobic.003G379450, Sobic.006G070032, Sobic.004G356200, Sobic.009G139800, Sobic.002G312000, Sobic.001G074400, Sobic.007G121600, Sobic.010G063700, Sobic.005G203800, Sobic.001G276000, Sobic.009G214300, Sobic.009G069200, Sobic.008G009900, Sobic.005G069000, Sobic.004G248900, Sobic.005G155100, Sobic.004G138200, Sobic.001G039300, Sobic.004G316900, Sobic.007G047100, Sobic.007G053400, Sobic.008G178901, Sobic.003G230600, Sobic.005G090100, Sobic.002G375000,
Sobic.004G023600, Sobic.004G315800, Sobic.007G046000, Sobic.009G163600, Sobic.001G311700, Sobic.002G309100, Sobic.002G428301, Sobic.002G113300, Sobic.001G277400, Sobic.004G299850, Sobic.002G012350, Sobic.007G028600, Sobic.006G039900, Sobic.002G406801, Sobic.001G410800, Sobic.003G182901, Sobic.006G088100, Sobic.009G188100, Sobic.009G117700, Sobic.003G388150, Sobic.005G133800, Sobic.007G010350, Sobic.002G286100, Sobic.008G092300, Sobic.009G208500,
Sobic.010G153300, Sobic.004G303550, Sobic.005G132800, Sobic.005G138600, Sobic.002G219400, Sobic.003G356800, Sobic.010G168400, Sobic.004G320900, Sobic.003G001901, Sobic.010G118300, Sobic.001G100900, Sobic.002G409300, Sobic.002G039700, Sobic.008G005300, Sobic.004G188900, Sobic.002G343200, Sobic.004G223900, Sobic.001G487600, Sobic.008G026100, Sobic.002G136300, Sobic.005G019500, Sobic.001G484000, Sobic.010G064700, Sobic.003G028400, Sobic.009G240500,
Sobic.007G100032, Sobic.002G176000, Sobic.001G472301, Sobic.003G109000, Sobic.002G048001, Sobic.010G142300, Sobic.003G062900, Sobic.005G080400, Sobic.001G267266, Sobic.002G105900, Sobic.002G121450, Sobic.001G501000, Sobic.009G246300, Sobic.008G128600, Sobic.006G085100, Sobic.002G232800, Sobic.004G166600, Sobic.003G343700, Sobic.006G000200, Sobic.002G380600, Sobic.009G044100, Sobic.009G243900, Sobic.002G129900, Sobic.002G079300, Sobic.006G073001,
Sobic.006G064300, Sobic.001G191000, Sobic.008G092000, Sobic.008G001200, Sobic.005G014300, Sobic.005G157100, Sobic.004G255200, Sobic.001G067400, Sobic.010G210600, Sobic.009G112400, Sobic.004G027800, Sobic.004G017900, Sobic.006G163800, Sobic.003G185900, Sobic.009G122325, Sobic.004G329700, Sobic.004G025600, Sobic.005G133133, Sobic.001G131200, Sobic.005G095700, Sobic.003G276400, Sobic.006G229200, Sobic.008G170600, Sobic.007G049800, Sobic.002G233000,
Sobic.002G237100, Sobic.001G074900, Sobic.K024800, Sobic.002G208400, Sobic.005G178950, Sobic.010G247000, Sobic.005G034200, Sobic.006G052800, Sobic.003G279900, Sobic.006G228100, Sobic.007G155700, Sobic.006G206700, Sobic.001G456300, Sobic.010G260800, Sobic.009G109300, Sobic.008G131400, Sobic.005G165032, Sobic.003G013400, Sobic.001G079300, Sobic.008G049250, Sobic.004G147500, Sobic.001G199900, Sobic.009G028300, Sobic.002G004800, Sobic.007G121700,
Sobic.001G442400, Sobic.004G240250, Sobic.007G159900, Sobic.002G403200, Sobic.009G182800, Sobic.006G113200, Sobic.009G121750, Sobic.001G334100, Sobic.007G156000, Sobic.010G046900, Sobic.009G046800, Sobic.009G220800, Sobic.001G527900, Sobic.007G045900, Sobic.001G091200, Sobic.002G062300, Sobic.002G147400, Sobic.009G104300, Sobic.002G164866, Sobic.009G012300, Sobic.010G225251, Sobic.002G305900, Sobic.002G069400, Sobic.007G124200, Sobic.003G321101,
Sobic.008G016300, Sobic.009G113600, Sobic.010G247800, Sobic.003G105101, Sobic.010G088100, Sobic.002G229900, Sobic.002G410600, Sobic.002G428600, Sobic.003G138600, Sobic.001G102700, Sobic.001G284500, Sobic.008G069100, Sobic.003G180200, Sobic.008G114401, Sobic.010G107400, Sobic.003G143600, Sobic.004G091700, Sobic.006G119700, Sobic.001G330200, Sobic.005G216866, Sobic.003G325900, Sobic.003G390700, Sobic.001G541800, Sobic.001G276200, Sobic.008G014100,
Sobic.005G029500, Sobic.001G301700, Sobic.001G017700, Sobic.009G041301, Sobic.006G095700, Sobic.003G307801, Sobic.010G092100, Sobic.002G159100, Sobic.006G209700, Sobic.001G350700, Sobic.002G198900, Sobic.002G314100, Sobic.002G189900, Sobic.009G110600, Sobic.008G043450, Sobic.002G322100, Sobic.009G073500, Sobic.004G185600, Sobic.006G210600, Sobic.002G153400, Sobic.003G087400, Sobic.002G052400, Sobic.010G132900, Sobic.008G025700, Sobic.001G241150,
Sobic.004G113400, Sobic.010G196900, Sobic.002G112000, Sobic.002G222300, Sobic.008G115600, Sobic.008G060500, Sobic.006G147700, Sobic.010G235700, Sobic.010G127700, Sobic.003G200400, Sobic.006G038200, Sobic.001G477650, Sobic.009G138100, Sobic.004G261100, Sobic.002G245800, Sobic.010G058600, Sobic.010G135000, Sobic.004G272500, Sobic.003G203100, Sobic.002G123100, Sobic.001G211700, Sobic.010G150450, Sobic.001G033900, Sobic.002G112600, Sobic.004G009000,
Sobic.001G530700, Sobic.004G053500, Sobic.005G014950, Sobic.002G136400, Sobic.004G073400, Sobic.010G063566, Sobic.006G059900, Sobic.006G221800, Sobic.002G174801, Sobic.002G305100, Sobic.006G275800, Sobic.002G198200, Sobic.001G415100, Sobic.008G014900, Sobic.003G190600, Sobic.009G081800, Sobic.001G393000, Sobic.009G069450, Sobic.002G319832, Sobic.001G508800, Sobic.010G080550, Sobic.007G075800, Sobic.002G295300, Sobic.007G073800, Sobic.009G191700,
Sobic.001G407100, Sobic.009G033800, Sobic.002G355100, Sobic.010G210200, Sobic.006G163700, Sobic.004G103600, Sobic.006G035500, Sobic.003G140900, Sobic.003G245201, Sobic.007G175701, Sobic.004G177700, Sobic.009G083450, Sobic.001G047100, Sobic.010G030800, Sobic.008G168866, Sobic.010G243200, Sobic.002G203300, Sobic.010G136400, Sobic.001G287700, Sobic.005G158100, Sobic.002G215300, Sobic.002G346200, Sobic.004G350100, Sobic.010G057300, Sobic.009G215800,
Sobic.005G034400, Sobic.001G326500, Sobic.002G385300, Sobic.002G060700, Sobic.003G195400, Sobic.005G159500, Sobic.007G114700, Sobic.001G438100, Sobic.002G077600, Sobic.001G191700, Sobic.004G258450, Sobic.002G068900, Sobic.002G111900, Sobic.005G204800, Sobic.001G294500, Sobic.010G212100, Sobic.001G300800, Sobic.010G181150, Sobic.005G090000, Sobic.005G073600, Sobic.006G057500, Sobic.008G173601, Sobic.009G017600, Sobic.005G207800, Sobic.002G274100,
Sobic.009G043400, Sobic.003G189466, Sobic.005G009600, Sobic.007G182000, Sobic.004G117900, Sobic.003G388500, Sobic.002G053200, Sobic.010G256932, Sobic.002G078000, Sobic.001G398200, Sobic.001G202900, Sobic.009G101300, Sobic.007G185600, Sobic.003G154900, Sobic.001G424066, Sobic.004G163700, Sobic.001G372600, Sobic.003G002300, Sobic.009G165900, Sobic.001G171500, Sobic.008G168200, Sobic.003G198701, Sobic.006G269800, Sobic.009G122350, Sobic.010G222800,
Sobic.003G389700, Sobic.002G277800, Sobic.001G071500, Sobic.002G059300, Sobic.002G181900, Sobic.002G064700, Sobic.010G048800, Sobic.006G007600, Sobic.009G250600, Sobic.008G141900, Sobic.001G232800, Sobic.007G070400, Sobic.010G243800, Sobic.007G137100, Sobic.005G025600, Sobic.009G134400, Sobic.001G327000, Sobic.001G222250, Sobic.010G086300, Sobic.008G148101, Sobic.004G082600, Sobic.004G148900, Sobic.004G349150, Sobic.009G010400, Sobic.005G059400,
Sobic.005G145300, Sobic.003G170366, Sobic.008G181000, Sobic.001G337200, Sobic.008G133400, Sobic.008G155400, Sobic.010G115900, Sobic.009G149100, Sobic.001G245100, Sobic.003G078400, Sobic.009G161000, Sobic.002G171300, Sobic.007G209300, Sobic.001G498900, Sobic.008G056200, Sobic.002G418300, Sobic.008G154600, Sobic.010G004800, Sobic.001G479000, Sobic.002G322700, Sobic.008G024600, Sobic.010G174100, Sobic.002G222000, Sobic.008G034800, Sobic.002G412001,
Sobic.007G022400, Sobic.008G186300, Sobic.003G190200, Sobic.002G179800, Sobic.007G192200, Sobic.002G016800, Sobic.008G071050, Sobic.004G349500, Sobic.001G469966, Sobic.005G009100, Sobic.008G189600, Sobic.002G243400, Sobic.004G098400, Sobic.008G137000, Sobic.001G083100, Sobic.010G201700, Sobic.008G165200, Sobic.004G108100, Sobic.001G462600, Sobic.008G084401, Sobic.006G184100, Sobic.008G156100, Sobic.008G150400, Sobic.003G179100, Sobic.001G471400,
Sobic.008G095100, Sobic.009G069600, Sobic.003G263400, Sobic.010G200400, Sobic.002G187600, Sobic.006G247300, Sobic.004G007400, Sobic.001G032200, Sobic.002G260400, Sobic.002G391600, Sobic.003G266200, Sobic.008G069901, Sobic.007G176600, Sobic.001G166300, Sobic.002G121201, Sobic.004G139201, Sobic.010G029100, Sobic.008G174800, Sobic.002G408900, Sobic.003G010300, Sobic.001G217000, Sobic.003G421400, Sobic.002G084800, Sobic.008G078600, Sobic.005G045000,
Sobic.003G283000, Sobic.002G402700, Sobic.004G228700, Sobic.003G268300, Sobic.010G221200, Sobic.010G033600, Sobic.008G009300, Sobic.003G001800, Sobic.002G370300, Sobic.009G260800, Sobic.009G133000, Sobic.001G006900, Sobic.003G319400, Sobic.002G049000, Sobic.001G495148, Sobic.003G143401, Sobic.002G249900, Sobic.003G441301, Sobic.009G114800, Sobic.006G014900, Sobic.001G152600, Sobic.008G073100, Sobic.008G061601, Sobic.004G168200, Sobic.004G139800,
Sobic.005G054501, Sobic.004G299200, Sobic.003G222800, Sobic.007G156900, Sobic.001G148450, Sobic.007G177100, Sobic.003G310000, Sobic.009G026800, Sobic.007G057500, Sobic.002G108500, Sobic.005G143000, Sobic.006G114000, Sobic.003G193300, Sobic.004G145000, Sobic.003G359000, Sobic.008G175200, Sobic.003G127400, Sobic.003G207200, Sobic.002G409200, Sobic.006G227900, Sobic.004G348000, Sobic.002G131200, Sobic.008G177700, Sobic.001G215700, Sobic.010G026925,
Sobic.004G054900, Sobic.002G130350, Sobic.001G370750, Sobic.001G417200, Sobic.004G260400, Sobic.001G335800, Sobic.006G087800, Sobic.010G158700, Sobic.003G218900, Sobic.006G158332, Sobic.004G193350, Sobic.004G165000, Sobic.002G220100, Sobic.009G208400, Sobic.002G085800, Sobic.004G192600, Sobic.008G136200, Sobic.003G356850, Sobic.002G242100, Sobic.004G175200, Sobic.003G211000, Sobic.002G075400, Sobic.002G167300, Sobic.010G032600, Sobic.001G158700,
Sobic.003G055600, Sobic.004G019200, Sobic.009G232100, Sobic.004G025400, Sobic.005G079700, Sobic.008G180800, Sobic.007G099100, Sobic.008G003600, Sobic.009G194100, Sobic.001G016000, Sobic.002G114900, Sobic.003G047400, Sobic.003G230200, Sobic.004G194400, Sobic.003G214300, Sobic.001G019200, Sobic.004G150700, Sobic.009G007300, Sobic.003G242200, Sobic.007G217600, Sobic.003G157100, Sobic.002G105400, Sobic.002G191800, Sobic.006G185300, Sobic.004G176500,
Sobic.004G002100, Sobic.001G181800, Sobic.010G261000, Sobic.001G182800, Sobic.009G158400, Sobic.003G039500, Sobic.001G351900, Sobic.010G169300, Sobic.008G113300, Sobic.007G031800, Sobic.004G226700, Sobic.005G019100, Sobic.009G198300, Sobic.002G034700, Sobic.006G188500, Sobic.003G284000, Sobic.004G151800, Sobic.007G128300, Sobic.001G108800, Sobic.001G272100, Sobic.008G159200, Sobic.006G094300, Sobic.006G048775, Sobic.006G144900, Sobic.009G035900,
Sobic.003G284500, Sobic.003G127900, Sobic.001G293500, Sobic.010G216200, Sobic.008G174000, Sobic.004G168900, Sobic.003G064800, Sobic.010G223700, Sobic.003G419900, Sobic.001G496500, Sobic.001G241401, Sobic.002G013300, Sobic.009G070750, Sobic.002G302500, Sobic.005G087600, Sobic.003G399000, Sobic.001G513400, Sobic.002G326800, Sobic.002G283800, Sobic.004G045300, Sobic.003G102000, Sobic.006G039400, Sobic.002G142132, Sobic.009G130400, Sobic.004G332800,
Sobic.003G219300, Sobic.004G165500, Sobic.005G057750, Sobic.003G009800, Sobic.004G210800, Sobic.004G293800, Sobic.005G116200, Sobic.001G011300, Sobic.003G047700, Sobic.004G067300, Sobic.009G237200, Sobic.001G035900, Sobic.003G004300, Sobic.008G142100, Sobic.002G307800, Sobic.010G181800, Sobic.007G097000, Sobic.005G044400, Sobic.002G058300, Sobic.007G015600, Sobic.002G347800, Sobic.001G136000, Sobic.002G360301, Sobic.003G159200, Sobic.001G115500,
Sobic.009G199601, Sobic.009G014800, Sobic.009G092020, Sobic.001G135900, Sobic.004G186200, Sobic.010G167100, Sobic.001G072300, Sobic.006G226601, Sobic.002G271800, Sobic.003G117100, Sobic.010G262900, Sobic.002G267300, Sobic.001G186500, Sobic.003G313100, Sobic.001G376200, Sobic.007G099800, Sobic.002G046600, Sobic.005G133700, Sobic.004G031800, Sobic.001G007300, Sobic.001G523932, Sobic.009G244700, Sobic.003G347560, Sobic.008G005700, Sobic.002G368800,
Sobic.008G124733, Sobic.002G279000, Sobic.001G146700, Sobic.010G060600, Sobic.007G010550, Sobic.001G380700, Sobic.001G386300, Sobic.008G008701, Sobic.002G144275, Sobic.002G092400, Sobic.009G165600, Sobic.001G177700, Sobic.002G076400, Sobic.005G175200, Sobic.004G027300, Sobic.001G313000, Sobic.002G191200, Sobic.009G060000, Sobic.001G420400, Sobic.004G115350, Sobic.004G004100, Sobic.003G187100, Sobic.006G065850, Sobic.001G018700, Sobic.005G112100,
Sobic.004G035750, Sobic.003G018700, Sobic.002G115400, Sobic.003G375200, Sobic.004G060300, Sobic.008G061701, Sobic.006G035950, Sobic.010G209400, Sobic.004G173500, Sobic.001G323900, Sobic.002G304200, Sobic.007G082700, Sobic.001G146301, Sobic.003G220100, Sobic.009G259400, Sobic.010G097200, Sobic.009G127201, Sobic.009G073600, Sobic.002G009401, Sobic.001G193800, Sobic.003G089400, Sobic.005G050032, Sobic.007G207800, Sobic.001G537100, Sobic.007G158400,
Sobic.004G207800, Sobic.001G138400, Sobic.005G055501, Sobic.010G148700, Sobic.004G206300, Sobic.003G291600, Sobic.007G074600, Sobic.003G224300, Sobic.007G132000, Sobic.004G119600, Sobic.004G271500, Sobic.004G004800, Sobic.002G356800, Sobic.010G051400, Sobic.005G085200, Sobic.003G373050, Sobic.007G037000, Sobic.007G146500, Sobic.008G049100, Sobic.007G026700, Sobic.008G065300, Sobic.004G349600, Sobic.007G151650, Sobic.002G319400, Sobic.002G164833,
Sobic.010G184400, Sobic.002G409250, Sobic.006G038951, Sobic.006G113700, Sobic.004G048000, Sobic.004G269200, Sobic.002G016600, Sobic.004G257100, Sobic.006G003300, Sobic.007G110900, Sobic.010G087600, Sobic.001G237900, Sobic.002G168000, Sobic.008G051100, Sobic.001G223300, Sobic.004G163100, Sobic.001G212200, Sobic.005G196900, Sobic.002G127900, Sobic.007G201650, Sobic.009G020000, Sobic.010G051800, Sobic.007G081100, Sobic.003G148900, Sobic.010G205100,
Sobic.009G176000, Sobic.001G346200, Sobic.001G158600, Sobic.009G173700, Sobic.008G091100, Sobic.007G171800, Sobic.010G231600, Sobic.010G000100, Sobic.002G243200, Sobic.006G021200, Sobic.003G054000, Sobic.010G176000, Sobic.007G157800, Sobic.003G009300, Sobic.003G380600, Sobic.003G414200, Sobic.001G067000, Sobic.007G186400, Sobic.003G193600, Sobic.002G367850, Sobic.008G169650, Sobic.001G021400, Sobic.005G201501, Sobic.007G197100, Sobic.001G338100,
Sobic.002G340600, Sobic.008G060050, Sobic.002G429700, Sobic.004G304100, Sobic.K002100, Sobic.009G080400, Sobic.010G031600, Sobic.007G143700, Sobic.002G059100, Sobic.001G501100, Sobic.007G172600, Sobic.005G157733, Sobic.009G094900, Sobic.004G214200, Sobic.008G023000, Sobic.005G077933, Sobic.001G406400, Sobic.001G444600, Sobic.002G239900, Sobic.010G024800, Sobic.003G201000, Sobic.005G024200, Sobic.010G109200, Sobic.007G162700, Sobic.003G351300,
Sobic.001G312200, Sobic.010G259400, Sobic.009G236100, Sobic.010G144500, Sobic.002G140500, Sobic.003G144950, Sobic.005G036400, Sobic.004G189500, Sobic.010G031000, Sobic.002G338400, Sobic.001G110100, Sobic.008G029700, Sobic.002G180000, Sobic.001G157300, Sobic.001G541100, Sobic.007G081800, Sobic.002G279700, Sobic.006G252400, Sobic.002G176100, Sobic.007G220500, Sobic.010G152600, Sobic.002G055100, Sobic.009G249800, Sobic.006G040800, Sobic.002G430300,
Sobic.003G430900, Sobic.010G241700, Sobic.008G187200, Sobic.009G255300, Sobic.001G103200, Sobic.010G279300, Sobic.010G074000, Sobic.002G281900, Sobic.009G138401, Sobic.010G131101, Sobic.009G225600, Sobic.004G028966, Sobic.002G290300, Sobic.005G100250, Sobic.002G228500, Sobic.005G114600, Sobic.002G165900, Sobic.006G226000, Sobic.003G434500, Sobic.001G039900, Sobic.005G043700, Sobic.007G158200, Sobic.003G413000, Sobic.003G051800, Sobic.004G343800,
Sobic.003G243700, Sobic.005G124700, Sobic.002G264200, Sobic.010G034300, Sobic.004G175000, Sobic.010G182700, Sobic.005G048800, Sobic.003G441500, Sobic.005G023100, Sobic.010G249500, Sobic.006G142400, Sobic.001G253600, Sobic.010G250000, Sobic.010G226400, Sobic.003G225200, Sobic.004G076732, Sobic.010G037701, Sobic.001G262200, Sobic.001G290200, Sobic.003G193200, Sobic.005G138500, Sobic.002G014400, Sobic.004G133000, Sobic.004G162400, Sobic.001G020350,
Sobic.009G003300, Sobic.004G297950, Sobic.002G314950, Sobic.010G277900, Sobic.004G087100, Sobic.003G322466, Sobic.009G154900, Sobic.008G185066, Sobic.002G061800, Sobic.010G252200, Sobic.004G138800, Sobic.009G165500, Sobic.003G235700, Sobic.002G116000, Sobic.001G520900, Sobic.004G251701, Sobic.009G047900, Sobic.008G165900, Sobic.001G149100, Sobic.009G047033, Sobic.010G091333, Sobic.001G292000, Sobic.003G429101, Sobic.010G175500, Sobic.008G179500,
Sobic.001G236050, Sobic.002G122200, Sobic.002G051200, Sobic.K004500, Sobic.004G109600, Sobic.003G402200, Sobic.002G221200, Sobic.001G029500, Sobic.005G004500, Sobic.003G179600, Sobic.005G021500, Sobic.003G428900, Sobic.002G203600, Sobic.006G077700, Sobic.002G303800, Sobic.010G009300, Sobic.009G000600, Sobic.003G060500, Sobic.001G461400, Sobic.004G260000, Sobic.008G055100, Sobic.010G131500, Sobic.003G134800, Sobic.001G083701, Sobic.001G238600,
Sobic.006G178400, Sobic.010G138900, Sobic.001G180400, Sobic.002G400700, Sobic.004G305200, Sobic.004G286100, Sobic.008G028400, Sobic.004G212350, Sobic.005G220101, Sobic.003G398500, Sobic.007G067000, Sobic.005G206601, Sobic.002G411500, Sobic.004G052000, Sobic.003G139400, Sobic.004G130900, Sobic.010G214300, Sobic.007G217500, Sobic.010G264500, Sobic.002G384900, Sobic.010G068800, Sobic.002G202050, Sobic.005G208600, Sobic.008G126100, Sobic.001G072500,
Sobic.001G173900, Sobic.006G135800, Sobic.002G067300, Sobic.003G238000, Sobic.008G023100, Sobic.002G304801, Sobic.003G128575, Sobic.005G062900, Sobic.007G113101, Sobic.002G089700, Sobic.009G104400, Sobic.002G056800, Sobic.009G036000, Sobic.002G353450, Sobic.010G159200, Sobic.009G210800, Sobic.002G279200, Sobic.004G164500, Sobic.005G127500, Sobic.001G441800, Sobic.005G047800, Sobic.003G038800, Sobic.010G087200, Sobic.007G012300, Sobic.002G385601,
Sobic.004G220900, Sobic.003G184600, Sobic.010G244200, Sobic.008G047700, Sobic.002G423400, Sobic.002G060450, Sobic.007G120401, Sobic.001G437400, Sobic.002G060200, Sobic.002G275700, Sobic.001G244300, Sobic.003G089700, Sobic.006G013900, Sobic.002G396000, Sobic.004G084400, Sobic.001G016050, Sobic.002G138300, Sobic.009G022000, Sobic.007G125300, Sobic.009G220700, Sobic.003G213600, Sobic.003G243900, Sobic.009G041100, Sobic.004G049800, Sobic.001G539600,
Sobic.002G059000, Sobic.004G269300, Sobic.005G036600, Sobic.002G067800, Sobic.007G167950, Sobic.002G200500, Sobic.002G101700, Sobic.001G100650, Sobic.002G046500, Sobic.008G176401, Sobic.010G087900, Sobic.009G111301, Sobic.002G097400, Sobic.003G079466, Sobic.005G038100, Sobic.004G185400, Sobic.010G008600, Sobic.007G140700, Sobic.008G033700, Sobic.003G365300, Sobic.003G300000, Sobic.005G020200, Sobic.008G106301, Sobic.001G099800, Sobic.002G126500,
Sobic.009G160700, Sobic.002G092700, Sobic.010G195450, Sobic.009G131400, Sobic.002G217133, Sobic.001G494900, Sobic.008G007400, Sobic.002G206900, Sobic.003G061600, Sobic.005G133600, Sobic.006G185500, Sobic.001G003900, Sobic.008G116000, Sobic.007G099700, Sobic.003G032450, Sobic.002G118500, Sobic.007G018200, Sobic.010G087100, Sobic.005G225800, Sobic.004G298000, Sobic.003G167825, Sobic.009G066500, Sobic.006G128900, Sobic.001G232200, Sobic.009G228800

Regulon: Sobic.006G168000 targets
